# Photosynthesis > photophosphorylation > cytochrome b6/f complex > component PetL/VI

Organism: Cucumis sativus
Source: MapMan bin assignment (MapMan store resource 536)

Genes assigned to this bin (1):
- yp_247617.1

Identifier: 1.1.2.6
Parent bin: Photosynthesis > photophosphorylation > cytochrome b6/f complex
